Organism: Tuber borchii. Proteins placed by automatic annotation (unreviewed entries).

Sub-pathway: NAD(+) from nicotinamide D-ribonucleotide
Step 1 of 1: nicotinamide-nucleotide adenylyltransferase (EC 2.7.7.1). Genes: B9Z19DRAFT_1037436 (A0A2T7A9K7)
  beta-nicotinamide D-ribonucleotide + ATP + H(+) = diphosphate + NAD(+) [RHEA:21360]

Sub-pathway: nicotinate D-ribonucleotide from nicotinate
Step 1 of 1: nicotinate phosphoribosyltransferase (EC 6.3.4.21). Genes: B9Z19DRAFT_1068079 (A0A2T6ZGI4)
  5-phospho-alpha-D-ribose 1-diphosphate + nicotinate + ATP + H2O = nicotinate beta-D-ribonucleotide + ADP + phosphate + diphosphate [RHEA:36163]

Sub-pathway: quinolinate from L-kynurenine
Step 1 of 3: kynurenine 3-monooxygenase (EC 1.14.13.9). Genes: BNA4 (B9Z19DRAFT_1132674, A0A2T6ZGY7)
  L-kynurenine + NADPH + O2 + H(+) = 3-hydroxy-L-kynurenine + NADP(+) + H2O [RHEA:20545]
Step 2 of 3: kynureninase (EC 3.7.1.3). Genes: BNA5 (B9Z19DRAFT_1077626, A0A2T7A0I8)
  3-hydroxy-L-kynurenine + H2O = 3-hydroxyanthranilate + L-alanine + H(+) [RHEA:25143]
  L-kynurenine + H2O = anthranilate + L-alanine + H(+) [RHEA:16813]
Step 3 of 3: 3-hydroxyanthranilate 3,4-dioxygenase (EC 1.13.11.6). Genes: BNA1 (B9Z19DRAFT_1074560, A0A2T7A433)
  3-hydroxyanthranilate + O2 = (2Z,4Z)-2-amino-3-carboxymuconate 6-semialdehyde [RHEA:17953]

Sub-pathway: nicotinate D-ribonucleotide from quinolinate
Step 1 of 1: nicotinate-nucleotide diphosphorylase (carboxylating) (EC 2.4.2.19). Genes: B9Z19DRAFT_1087148 (A0A2T6ZND2)
  nicotinate beta-D-ribonucleotide + CO2 + diphosphate = quinolinate + 5-phospho-alpha-D-ribose 1-diphosphate + 2 H(+) [RHEA:12733]

Sub-pathway: deamido-NAD(+) from nicotinate D-ribonucleotide
Step 1 of 1: nicotinate-nucleotide adenylyltransferase (EC 2.7.7.18); nicotinamide-nucleotide adenylyltransferase (EC 2.7.7.1). Genes: B9Z19DRAFT_713416 (A0A2T6ZZ06)
  nicotinate beta-D-ribonucleotide + ATP + H(+) = deamido-NAD(+) + diphosphate [RHEA:22860]
  beta-nicotinamide D-ribonucleotide + ATP + H(+) = diphosphate + NAD(+) [RHEA:21360]

Sub-pathway: NAD(+) from deamido-NAD(+) (L-Gln route)
Step 1 of 1: NAD(+) synthase (glutamine-hydrolyzing) (EC 6.3.5.1). Genes: B9Z19DRAFT_1080043 (A0A2T6ZXB4)
  deamido-NAD(+) + L-glutamine + ATP + H2O = L-glutamate + AMP + diphosphate + NAD(+) + H(+) [RHEA:24384]

Pathway: NAD(+) biosynthesis (cofactor biosynthesis) in Tuber borchii.
